A KEGG organism pathway
Organism: Methylomicrobium lacus (Prokaryotes > Bacteria > other Gammaproteobacteria > Methylomicrobium)
Projected from a reference pathway through KEGG orthologs, so not all of it need apply to this organism.
Only part of this genome's gene assignments is listed here.

[Genes]
petA (ACEPPP_11340): ubiquinol-cytochrome c reductase iron-sulfur subunit [K00411; EC 7.1.1.8]

The pathway described above: Efferocytosis - Methylomicrobium lacus
KEGG pathway mlau04148
Class: Cellular Processes > Transport and catabolism
